Organism: Saccharum spontaneum
Source: MapMan bin assignment (PLAZA 5.0)

Genes assigned to this bin (7):
Sspon.02G0016440-1A, Sspon.02G0016440-2B, Sspon.02G0016440-3C, Sspon.06G0007060-1A, Sspon.06G0007060-2B, Sspon.06G0007060-3C, Sspon.06G0007060-4D

MapMan bin: Cell wall organisation > pectin > modification and degradation > polygalacturonase activities > non-catalytic polygalacturonase regulator
Identifier: 21.3.5.1.4
Parent bin: Cell wall organisation > pectin > modification and degradation > polygalacturonase activities
